Tetrahydrofolate biosynthesis in Rhizobium deserti

Class: Cofactor biosynthesis. Proteins placed by automatic annotation (unreviewed entries).

Sub-pathway: 2-amino-4-hydroxy-6-hydroxymethyl-7,8-dihydropteridine diphosphate from 7,8-dihydroneopterin triphosphate
Step 3 of 4: dihydroneopterin aldolase (EC 4.1.2.25). Genes: folB (E2F50_07000, A0A4R5UIL2)
  7,8-dihydroneopterin = 6-hydroxymethyl-7,8-dihydropterin + glycolaldehyde [RHEA:10540]

Sub-pathway: 7,8-dihydrofolate from 2-amino-4-hydroxy-6-hydroxymethyl-7,8-dihydropteridine diphosphate and 4-aminobenzoate
Step 2 of 2: tetrahydrofolate synthase (EC 6.3.2.17). Genes: E2F50_21440 (A0A4R5U7T9)
  (6S)-5,6,7,8-tetrahydrofolyl-(gamma-L-Glu)(n) + L-glutamate + ATP = (6S)-5,6,7,8-tetrahydrofolyl-(gamma-L-Glu)(n+1) + ADP + phosphate + H(+) [RHEA:10580]

Sub-pathway: 5,6,7,8-tetrahydrofolate from 7,8-dihydrofolate
Step 1 of 1: dihydrofolate reductase (EC 1.5.1.3). Genes: E2F50_07810 (A0A4R5UJ84)
  (6S)-5,6,7,8-tetrahydrofolate + NADP(+) = 7,8-dihydrofolate + NADPH + H(+) [RHEA:15009]

Not placed at a step:
Other members. Genes: folK (E2F50_06995, A0A4R5UIK5)
